# Flagellar assembly - Actinoalloteichus hoggarensis
KEGG pathway ahg02040
Organism: Actinoalloteichus hoggarensis (Prokaryotes > Bacteria > Actinomycetota > Actinoalloteichus)
Projected from a reference pathway through KEGG orthologs, so not all of it need apply to this organism.
Class: Cellular Processes > Cell motility

Genes:
- sigA (AHOG_07905): RNA polymerase sigma factor SigA [K03086]
- fliA (AHOG_08385): RNA polymerase sigma factor FliA [K02405]
